Pathway: O-Antigen nucleotide sugar biosynthesis - Streptococcus suis D12 (serotype 9)
KEGG pathway ssk00541
Organism: Streptococcus suis D12 (serotype 9) (Prokaryotes > Bacteria > Bacilli > Streptococcus)
The steps and any description are KEGG's general ones. This genome's genes are matched to them by orthology.
Class: Metabolism > Glycan biosynthesis and metabolism

## dTDP-L-Rha biosynthesis, Glc-1P => dTDP-L-Rha (module M00793, complete in this genome)
1) D-Glucose 1-phosphate => dTDP-glucose. dTTP + D-Glucose 1-phosphate <=> Diphosphate + dTDP-glucose (R02328, EC 2.7.7.24). Catalysed by glucose-1-phosphate thymidylyltransferase: rmlA (SSUD12_0652).
2) dTDP-glucose => dTDP-4-oxo-6-deoxy-D-glucose. dTDP-glucose <=> dTDP-4-oxo-6-deoxy-D-glucose + H2O (R06513, EC 4.2.1.46). Catalysed by dTDP-glucose 4,6-dehydratase: SSUD12_0656.
3) dTDP-4-oxo-6-deoxy-D-glucose <=> dTDP-4-dehydro-beta-L-rhamnose (R06514, EC 5.1.3.13). Catalysed by dTDP-4-dehydrorhamnose 3,5-epimerase: rmlC (SSUD12_0653).
4) dTDP-4-dehydro-beta-L-rhamnose => dTDP-L-rhamnose. dTDP-L-rhamnose + NADP+ <=> dTDP-4-dehydro-beta-L-rhamnose + NADPH + H+ (R02777, EC 1.1.1.133). Catalysed by dTDP-4-dehydrorhamnose reductase: rmlD (SSUD12_0657).

## Further reactions
  UDP-N-acetyl-alpha-D-glucosamine => UDP-2-acetamido-4-dehydro-2,6-dideoxyglucose. UDP-N-acetyl-alpha-D-glucosamine <=> UDP-2-acetamido-4-dehydro-2,6-dideoxyglucose + H2O (R10266, EC 4.2.1.135). Catalysed by UDP-N-acetylglucosamine 4,6-dehydratase: SSUD12_1366.
  D-Glucose 1-phosphate <=> UDP-glucose. UTP + D-Glucose 1-phosphate <=> Diphosphate + UDP-glucose (R00289, EC 2.7.7.9). Catalysed by UTP--glucose-1-phosphate uridylyltransferase: SSUD12_2015.
  N-Acetyl-alpha-D-glucosamine 1-phosphate => UDP-N-acetyl-alpha-D-glucosamine. UTP + N-Acetyl-alpha-D-glucosamine 1-phosphate <=> Diphosphate + UDP-N-acetyl-alpha-D-glucosamine (R00416, EC 2.7.7.23). Catalysed by bifunctional UDP-N-acetylglucosamine pyrophosphorylase / glucosamine-1-phosphate N-acetyltransferase: glmU (SSUD12_1540).

## Compounds on the reference map, across all species
UDP-glucose; UDP-N-acetyl-alpha-D-glucosamine; GDP-mannose; D-Glucose 1-phosphate; CMP-N-acetylneuraminate; UDP-glucuronate; D-Ribulose 5-phosphate; UDP-N-acetyl-D-galactosamine; N-Acetylneuraminate; D-Mannose 6-phosphate; GDP-L-fucose; CDP-glucose; D-Mannose 1-phosphate; N-Acetyl-D-mannosamine; dTDP-4-dehydro-beta-L-rhamnose; dTDP-glucose; Ferricytochrome b5; Ferrocytochrome b5; D-Arabinose 5-phosphate; UDP-N-acetyl-D-mannosamine; 3-Deoxy-D-manno-octulosonate; CDP-4-dehydro-6-deoxy-D-glucose; GDP-4-dehydro-6-deoxy-D-mannose; CDP-abequose; UDP-L-rhamnose; UDP-L-iduronate; GDP-6-deoxy-D-talose; GDP-6-deoxy-D-mannose; dTDP-6-deoxy-beta-L-talose; dTDP-L-rhamnose; N-Glycoloyl-neuraminate; CDP-3,6-dideoxy-D-glucose; CDP-3,6-dideoxy-D-mannose; CMP-N-glycoloylneuraminate; UDP-4-dehydro-6-deoxy-D-glucose; CMP-3-deoxy-D-manno-octulosonate; N-Acetyl-D-mannosamine 6-phosphate; dTDP-4-amino-4,6-dideoxy-D-glucose; CDP-4-dehydro-3,6-dideoxy-D-glucose; dTDP-4-amino-4,6-dideoxy-D-galactose; 3-Deoxy-D-manno-octulosonate 8-phosphate; N-Acetyl-alpha-D-glucosamine 1-phosphate; UDP-N-acetyl-2-amino-2-deoxy-D-glucuronate; UDP-2-acetamido-4-dehydro-2,6-dideoxyglucose; UDP-2-acetamido-4-amino-2,4,6-trideoxy-alpha-D-glucose; Sedoheptulose 7-phosphate; dTDP-4-acetamido-4,6-dideoxy-D-glucose; UDP-N-acetyl-D-mannosaminouronate; N-Acetylneuraminate 9-phosphate; ADP-D-glycero-beta-D-manno-heptose; ADP-L-glycero-beta-D-manno-heptose; dTDP-D-fucose; D-glycero-beta-D-manno-Heptose 7-phosphate; D-glycero-beta-D-manno-Heptose 1-phosphate; D-glycero-beta-D-manno-Heptose 1,7-bisphosphate; dTDP-4-oxo-6-deoxy-D-glucose; dTDP-3-oxo-6-deoxy-D-glucose; dTDP-3-amino-3,6-dideoxy-D-glucose; UDP-N-acetyl-D-galactosaminuronic acid; UDP-L-Ara4N; UDP-L-Ara4FN; UDP-L-Ara4O; Undecaprenyl phosphate alpha-L-Ara4FN; Undecaprenyl phosphate alpha-L-Ara4N; CDP-4-dehydro-3,6-dideoxy-D-glucose epimer; CDP-ascarylose; UDP-4-keto-rhamnose; UDP-2,3-diacetamido-2,3-dideoxy-alpha-D-glucuronate; UDP-2,3-diacetamido-2,3-dideoxy-alpha-D-mannuronate; UDP-2-acetamido-2,6-dideoxy-beta-L-arabino-hexos-4-ulose; D-glycero-alpha-D-manno-Heptose 7-phosphate; D-glycero-alpha-D-manno-Heptose 1,7-bisphosphate; D-glycero-alpha-D-manno-Heptose 1-phosphate; GDP-D-glycero-alpha-D-manno-heptose; dTDP-3-amino-3,6-dideoxy-alpha-D-galactopyranose; dTDP-3-dehydro-6-deoxy-alpha-D-galactopyranose; UDP-4-amino-4,6-dideoxy-N-acetyl-beta-L-altrosamine; UDP-2,4-bis(acetamido)-2,4,6-trideoxy-beta-L-altropyranose; 2,4-Bis(acetamido)-2,4,6-trideoxy-beta-L-altropyranose; Pseudaminic acid; CMP-pseudaminic acid; dTDP-3-acetamido-3,6-dideoxy-alpha-D-galactopyranose; UDP-N,N'-diacetylbacillosamine; UDP-2-acetamido-3-amino-2,3-dideoxy-alpha-D-glucuronate; UDP-2-acetamido-2-deoxy-alpha-D-ribo-hex-3-uluronate; dTDP-4-acetamido-4,6-dideoxy-alpha-D-galactose; N,N'-Diacetyllegionaminate; CMP-N,N'-diacetyllegionaminate; 2,4-Diacetamido-2,4,6-trideoxy-D-mannopyranose; GDP-4-dehydro-3,6-dideoxy-alpha-D-mannose; GDP-beta-L-colitose; GDP-4-amino-4,6-dideoxy-alpha-D-mannose; GDP-4-acetamido-4,6-dideoxy-alpha-D-mannose; dTDP-alpha-D-fucofuranose; UDP-2-acetamido-2,6-dideoxy-beta-L-talose; UDP-2-acetamido-2,6-dideoxy-beta-L-lyxo-4-hexulose; UDP-N-acetyl-beta-L-fucosamine; 3-Deoxy-D-glycero-D-galacto-non-2-ulopyranosonate; 3-Deoxy-D-glycero-D-galacto-non-2-ulopyranosonate 9-phosphate; CMP-3-deoxy-D-glycero-D-galacto-non-2-ulopyranosonate; UDP-2-acetamido-2-deoxy-alpha-D-galacturonamide; UDP-2,3-dideoxy-2-acetamido-3-acetamidino-alpha-D-mannuronic acid; UDP-2-acetamido-4-(D-alanylamino)-2,4,6-trideoxy-alpha-D-glucopyranose; UDP-2-acetamido-4-(D-alanylamino)-2,4,6-trideoxy-alpha-D-mannopyranose; 2-Acetamido-4-(D-alanylamino)-2,4,6-trideoxy-D-mannopyranose; 5-N-Acetyl-7-N-(D-alanyl)-legionaminic acid; CMP-5-N-acetyl-7-N-(D-alanyl)-legionaminic acid; UDP-2,4-diacetamido-2,4,6-trideoxy-beta-L-idose; UDP-2,4-diacetamido-2,4,6-trideoxy-beta-L-gulose; 2,4-Diacetamido-2,4,6-trideoxy-beta-L-gulose; 5,7-Diacetamido-3,5,7,9-tetradeoxy-L-glycero-D-galacto-non-2-ulosonic acid; CMP-5,7-diacetamido-3,5,7,9-tetradeoxy-L-glycero-D-galacto-non-2-ulosonic acid; dTDP-3-acetamido-3,6-dideoxy-alpha-D-glucose; UDP-2-acetamido-2,6-dideoxy-beta-L-mannose; UDP-2-acetamido-2,6-dideoxy-beta-L-glucose; UDP-2-acetamido-2,6-dideoxy-alpha-D-galactose; UDP-2-acetamido-2,6-dideoxy-alpha-D-glucose; UDP-2,6-dideoxy-2-acetamidino-beta-L-galactose; UDP-4-amino-4,6-dideoxy-N-acetyl-beta-L-idosamine; GDP-N-formyl-alpha-D-perosamine; UDP-2-acetamido-4-amino-2,4,6-trideoxy-D-galactose; UDP-2-acetamido-2-deoxy-L-altruronic acid; UDP-N-acetyl-alpha-D-xylosamine; UDP-yelosamine

## Modules complete in this genome
  dTDP-L-Rha biosynthesis, Glc-1P => dTDP-L-Rha (M00793)

## Related pathways
  Pentose phosphate pathway; Fructose and mannose metabolism; Amino sugar and nucleotide sugar metabolism
